Glutamine biosynthesis in Acuticoccus I52.16.1

Genome GCF_022865125.1 (Alphaproteobacteria); 6 of 6 orthologous groups present.

- GdhA, Glutamate dehydrogenase (COG0334; EC 1.4.1.2;EC 1.4.1.4): MRB58_RS17020 (WP_244778298.1, 343 aa), MRB58_RS24365 (WP_244782306.1, 349 aa)
- GlnA, Glutamine synthetase (COG0174; EC 6.3.1.2): MRB58_RS08505 (WP_244781288.1, 470 aa), MRB58_RS09765 (WP_244781521.1, 429 aa), MRB58_RS13665 (WP_244777684.1, 455 aa), MRB58_RS18935 (WP_244778647.1, 440 aa), MRB58_RS22150 (WP_244779273.1, 469 aa)
- GltB1, Glutamate synthase domain 1 (COG0067; EC 1.4.1.13): MRB58_RS02810 (WP_244780184.1, 1553 aa), MRB58_RS18920 (WP_244778644.1, 299 aa)
- GltB2, Glutamate synthase domain 2 (COG0069; EC 1.4.1.13): MRB58_RS02810 (WP_244780184.1, 1553 aa), MRB58_RS18930 (WP_244778646.1, 440 aa)
- GltB3, Glutamate synthase domain 3 (COG0070; EC 1.4.1.13): MRB58_RS02810 (WP_244780184.1, 1553 aa), MRB58_RS18925 (WP_244778645.1, 228 aa)
- GltD, NADPH-dependent glutamate synthase small chain (COG0493; EC 1.4.1.13): MRB58_RS01885 (WP_244779950.1, 681 aa), MRB58_RS02790 (WP_244780181.1, 472 aa)
